S-adenosyl-L-methionine biosynthesis in Methanocorpusculum labreanum Z

Class: Amino-acid biosynthesis. Proteins placed by automatic annotation (unreviewed entries).

Member: 5'-deoxyadenosine deaminase (EC 3.5.4.41); S-methyl-5'-thioadenosine deaminase (EC 3.5.4.31); S-adenosylhomocysteine deaminase (EC 3.5.4.28); adenosine deaminase (EC 3.5.4.4). Genes: dadD (Mlab_1054, A2SSB7)
  5'-deoxyadenosine + H2O + H(+) = 5'-deoxyinosine + NH4(+) [RHEA:42892]
  S-methyl-5'-thioadenosine + H2O + H(+) = S-methyl-5'-thioinosine + NH4(+) [RHEA:25025]
  S-adenosyl-L-homocysteine + H2O + H(+) = S-inosyl-L-homocysteine + NH4(+) [RHEA:20716]
  adenosine + H2O + H(+) = inosine + NH4(+) [RHEA:24408]
